# Aminobenzoate degradation - Pseudomonas cremoricolorata
KEGG pathway psw00627
Organism: Pseudomonas cremoricolorata (Prokaryotes > Bacteria > other Gammaproteobacteria > Pseudomonas)
Derived from the reference map by orthology, which does not show that the pathway is active here.
Class: Metabolism > Xenobiotics biodegradation and metabolism

Reactions:
- 4-Hydroxyphenylglyoxylate => 4-Hydroxybenzaldehyde. 4-Hydroxyphenylglyoxylate <=> 4-Hydroxybenzaldehyde + CO2 (R02672, EC 4.1.1.7). Catalysed by benzoylformate decarboxylase: LK03_06030.
- alpha-Oxo-benzeneacetic acid => Benzaldehyde. alpha-Oxo-benzeneacetic acid <=> Benzaldehyde + CO2 (R01764, EC 4.1.1.7). Catalysed by benzoylformate decarboxylase: LK03_06030.
- Phenol => 4-Hydroxybenzoate. 4-Hydroxybenzoate <=> Phenol + CO2 (R01238, EC 4.1.1.61). Catalysed by flavin prenyltransferase: LK03_08175.
- Crotonoyl-CoA => (S)-3-Hydroxybutanoyl-CoA. (S)-3-Hydroxybutanoyl-CoA <=> Crotonoyl-CoA + H2O (R03026, EC 4.2.1.17). Catalysed by enoyl-CoA hydratase: LK03_14345.
- Benzonitrile => Benzamide. Benzonitrile + H2O <=> Benzamide (R05596, EC 4.2.1.84). Catalysed by nitrile hydratase subunit alpha: LK03_13760; nitrile hydratase subunit beta: LK03_13765.
- Benzamide => Benzoate. Benzamide + H2O <=> Benzoate + Ammonia (R05590, EC 3.5.1.4). Catalysed by amidase: LK03_13755, LK03_16060, LK03_17365.

Compounds on the reference map, across all species:
Catechol; Anthranilate; Phenol; 4-Hydroxybenzoate; Benzoate; 2,3-Dihydroxybenzoate; 3,4-Dihydroxybenzoate; Benzaldehyde; Aniline; p-Benzoquinone; Benzoyl-CoA; Hydroquinone; 4-Aminobenzoate; 3-Hydroxyanthranilate; 4-Hydroxybenzaldehyde; 4-Hydroxy-3-methoxy-benzaldehyde; 4-Nitrophenol; Crotonoyl-CoA; 1,2,3-Trihydroxybenzene; (S)-3-Hydroxybutanoyl-CoA; Gallate; o-Methoxyphenol; (R)-Mandelate; (S)-Mandelate; 2-Aminophenol; alpha-Oxo-benzeneacetic acid; Phloroglucinol; 2-Maleylacetate; 4-Nitrocatechol; Anthraniloyl-CoA; 4-Hydroxyaniline; Hydroxylaminobenzene; Phenolic phosphate; Benzene-1,2,4-triol; 4-Hydroxybenzoyl-CoA; (S)-4-Hydroxymandelate; 4-Nitrophenyl phosphate; 4-Hydroxyphenylglyoxylate; 2-Pyrone-4,6-dicarboxylate; 2-Aminomuconate semialdehyde; (1E)-4-Oxobut-1-ene-1,2,4-tricarboxylate; 4-Carboxy-2-hydroxymuconate semialdehyde; 2-Amino-5-oxocyclohex-1-enecarbonyl-CoA; 3-O-Methylgallate; Benzoyl phosphate; Vanillyl alcohol; 4-Aminobenzenesulfonate; Terephthalate; Parathion; Aminoparathion; Paraoxon; Diethylthiophosphoric acid; Diethylphosphoric acid; Vanillate; 4-Carboxy-4'-sulfoazobenzene; 4-Sulfocatechol; 3-Sulfomuconate; 4-Sulfolactone; Dihydrophloroglucinol; Nitrobenzene; Nitrosobenzene; 2-Hydroxy-1,4-benzoquinone; (R)-Mandelamide; 1,4-Cyclohexanedione; Benzonitrile; Benzamide; Syringic acid; 3-Nitrophenol; 3-Hydroxyaminophenol; Aminohydroquinone; Phenylboronic acid; o-Nitrobenzoate; o-Hydroxylaminobenzoate; Cyclopropanecarboxylate; Cyclopropanecarboxyl-CoA; 3-Hydroxy-5-oxohexanoate; 3-Hydroxy-5-oxohexanoyl-CoA; Thiobenzamide; Thiobenzamide S-oxide; Thiobenzamide S,S-dioxide; 5-Carboxyvanillic acid; 4-Carboxy-2-hydroxy-6-methoxy-6-oxohexa-2,4-dienoate; 5,5'-Dehydrodivanillate; 2,2',3-Trihydroxy-3'-methoxy-5,5'-dicarboxybiphenyl; 4-[2-(5-Carboxy-2-hydroxy-3-methoxyphenyl)-2-oxoethylidene]-2-hydroxy-2-pentenedioate; 4-Aminocatechol

Related pathways:
- Chlorocyclohexane and chlorobenzene degradation; Benzoate degradation; Tryptophan metabolism
